A KEGG organism pathway
Organism: Leptopilina boulardi (Eukaryotes > Animals > Insects > Hymenoptera)
Projected from a reference pathway through KEGG orthologs, so not all of it need apply to this organism.

Reaction sequence 1
Step 1: Pantothenate => D-4'-Phosphopantothenate. ATP + Pantothenate <=> ADP + D-4'-Phosphopantothenate (R03018, EC 2.7.1.33). Catalysed by type II pantothenate kinase: fbl (127288100).
Step 2: D-4'-Phosphopantothenate => (R)-4'-Phosphopantothenoyl-L-cysteine. ATP + D-4'-Phosphopantothenate + L-Cysteine <=> AMP + Diphosphate + (R)-4'-Phosphopantothenoyl-L-cysteine (R04230, EC 6.3.2.51). Catalysed by phosphopantothenate---cysteine ligase (ATP): Ppcs (127281507).
Step 3: (R)-4'-Phosphopantothenoyl-L-cysteine => Pantetheine 4'-phosphate. (R)-4'-Phosphopantothenoyl-L-cysteine <=> Pantetheine 4'-phosphate + CO2 (R03269, EC 4.1.1.36). Catalysed by phosphopantothenoylcysteine decarboxylase: Ppcdc (127291588).
Step 4: Pantetheine 4'-phosphate <=> Dephospho-CoA. ATP + Pantetheine 4'-phosphate <=> Diphosphate + Dephospho-CoA (R03035, EC 2.7.7.3). Catalysed by phosphopantetheine adenylyltransferase / dephospho-CoA kinase: Ppat-Dpck (127288349).
Step 5: Dephospho-CoA => CoA. ATP + Dephospho-CoA <=> ADP + CoA (R00130, EC 2.7.1.24). Catalysed by phosphopantetheine adenylyltransferase / dephospho-CoA kinase: Ppat-Dpck.

Reaction sequence 2
Step 1: Uracil <=> 5,6-Dihydrouracil. 5,6-Dihydrouracil + NADP+ <=> Uracil + NADPH + H+ (R00978, EC 1.3.1.2). Catalysed by dihydropyrimidine dehydrogenase (NADP+): su(r) (127291377).
Step 2: 5,6-Dihydrouracil => 3-Ureidopropionate. 5,6-Dihydrouracil + H2O <=> 3-Ureidopropionate (R02269, EC 3.5.2.2). Catalysed by dihydropyrimidinase: CRMP (127277706).
Step 3: 3-Ureidopropionate => beta-Alanine. 3-Ureidopropionate + H2O <=> beta-Alanine + CO2 + Ammonia (R00905, EC 3.5.1.6). Catalysed by beta-ureidopropionase: pyd3 (127280561).
Step 4: New starting compound: Thymine => (R)-5,6-Dihydrothymine. (R)-5,6-Dihydrothymine + NADP+ <=> Thymine + NADPH + H+ (R01415, EC 1.3.1.2). Catalysed by dihydropyrimidine dehydrogenase (NADP+): su(r).
Step 5: (R)-5,6-Dihydrothymine => (R)-3-Ureidoisobutyrate. (R)-5,6-Dihydrothymine + H2O <=> (R)-3-Ureidoisobutyrate (R03055, EC 3.5.2.2). Catalysed by dihydropyrimidinase: CRMP.
Step 6: (R)-3-Ureidoisobutyrate => (R)-3-Amino-2-methylpropanoate. (R)-3-Ureidoisobutyrate + H2O <=> (R)-3-Amino-2-methylpropanoate + CO2 + Ammonia (R04666, EC 3.5.1.6). Catalysed by beta-ureidopropionase: pyd3.

Further reactions
  L-Valine <=> 3-Methyl-2-oxobutanoic acid. L-Valine + 2-Oxoglutarate <=> 3-Methyl-2-oxobutanoic acid + L-Glutamate (R01214, EC 2.6.1.42). Catalysed by branched-chain amino acid aminotransferase: Bcat (127281222).
  L-Aspartate => beta-Alanine. L-Aspartate <=> beta-Alanine + CO2 (R00489, EC 4.1.1.11). Catalysed by sulfinoalanine decarboxylase / aspartate 1-decarboxylase: black (127277904).
  3-Aminopropanal => beta-Alanine. 3-Aminopropanal + NAD+ + H2O <=> beta-Alanine + NADH + H+ (R00904, EC 1.2.1.3). Catalysed by aldehyde dehydrogenase (NAD+): Aldh (127285881), 127287725, 127287726.
  CoA + Apo-[acyl-carrier protein] => Acyl-carrier protein + Adenosine 3',5'-bisphosphate. CoA + Apo-[acyl-carrier protein] <=> Adenosine 3',5'-bisphosphate + Acyl-carrier protein (R01625, EC 2.7.8.-). Catalysed by 4'-phosphopantetheinyl transferase: 127290808.
  Pantetheine => Pantetheine 4'-phosphate. ATP + Pantetheine <=> ADP + Pantetheine 4'-phosphate (R02971, EC 2.7.1.33). Catalysed by type II pantothenate kinase: fbl.
  N-((R)-Pantothenoyl)-L-cysteine => (R)-4'-Phosphopantothenoyl-L-cysteine. ATP + N-((R)-Pantothenoyl)-L-cysteine <=> ADP + (R)-4'-Phosphopantothenoyl-L-cysteine (R04391, EC 2.7.1.33). Catalysed by type II pantothenate kinase: fbl.

Compounds on the reference map, across all species
CoA; Pyruvate; L-Aspartate; Adenosine 3',5'-bisphosphate; L-Cysteine; beta-Alanine; Uracil; 3-Methyl-2-oxobutanoic acid; L-Valine; Acyl-carrier protein; 5,6-Dihydrouracil; (R)-Pantoate; Spermine; Pantetheine; Pantothenate; Dephospho-CoA; 2-Dehydropantoate; (R)-4-Dehydropantoate; (R)-3,3-Dimethylmalate; Pantetheine 4'-phosphate; 3-Ureidopropionate; D-4'-Phosphopantothenate; Apo-[acyl-carrier protein]; N-((R)-Pantothenoyl)-L-cysteine; (R)-2,3-Dihydroxy-3-methylbutanoate; (R)-4'-Phosphopantothenoyl-L-cysteine; 3-Aminopropanal; Pantothenol; (S)-2-Acetolactate; (R)-4-Phosphopantoate

This pathway is Pantothenate and CoA biosynthesis - Leptopilina boulardi.
KEGG pathway lbd00770
Class: Metabolism > Metabolism of cofactors and vitamins

Modules complete in this genome
  Pyrimidine degradation, uracil => beta-alanine, thymine => 3-aminoisobutanoate (M00046)
  Coenzyme A biosynthesis, pantothenate => CoA (M00120)

Related pathways
  Glycolysis / Gluconeogenesis; Pyrimidine metabolism; Alanine, aspartate and glutamate metabolism; Cysteine and methionine metabolism; Arginine and proline metabolism; beta-Alanine metabolism; Propanoate metabolism
